DUMP biosynthesis in Chitinophaga flava

Class: Pyrimidine metabolism. Proteins placed by automatic annotation (unreviewed entries).

Sub-pathway: dUMP from dCTP (dUTP route)
Step 2 of 2: dUTP diphosphatase (EC 3.6.1.23). Genes: dut (DF182_15515, A0A365Y7L9)
  dUTP + H2O = dUMP + diphosphate + H(+) [RHEA:10248]
